Organism: Crenobacter intestini. Proteins placed by automatic annotation (unreviewed entries).

Sub-pathway: AMP from ADP
Step 1 of 1: adenylate kinase (EC 2.7.4.3). Genes: adk (E5K04_09675, A0A4T0UTY7)
  AMP + ATP = 2 ADP [RHEA:12973]

Sub-pathway: AMP from adenine
Step 1 of 1: adenine phosphoribosyltransferase (EC 2.4.2.7). Genes: apt (E5K04_05820, A0A4T0UZN9)
  AMP + diphosphate = 5-phospho-alpha-D-ribose 1-diphosphate + adenine [RHEA:16609]

Pathway: AMP biosynthesis via salvage pathway (purine metabolism) in Crenobacter intestini.
